Tetrahydrofolylpolyglutamate biosynthesis in Apostasia shenzhenica

Class: Cofactor biosynthesis. Proteins placed by automatic annotation (unreviewed entries).

Member: tetrahydrofolate synthase (EC 6.3.2.17). Genes: FPGS1 (AXF42_Ash008210, A0A2I0A8V8)
  (6S)-5,6,7,8-tetrahydrofolyl-(gamma-L-Glu)(n) + L-glutamate + ATP = (6S)-5,6,7,8-tetrahydrofolyl-(gamma-L-Glu)(n+1) + ADP + phosphate + H(+) [RHEA:10580]
